Enterobactin biosynthesis in Roseivivax lentus

Class: Siderophore biosynthesis. Proteins placed by automatic annotation (unreviewed entries).

Member. Genes: SAMN05421759_101267 (A0A1N7JVW1)
  apo-[peptidyl-carrier protein] + CoA = holo-[peptidyl-carrier protein] + adenosine 3',5'-bisphosphate + H(+) [RHEA:46228]
  apo-[aryl-carrier protein] + CoA = holo-[aryl-carrier protein] + adenosine 3',5'-bisphosphate + H(+) [RHEA:48404]
